33028.46 (emmamglass/ProbioticsAndWomensHealth): Glucosinolate biosynthesis
Organism: Staphylococcus saccharolyticus
6 reactions and 3 genes.
The model file names no subsystems; reactions are grouped by the subsystem or pathway that their identifiers have in BiGG, VMH, KEGG or MetaCyc, so a group may be only a fragment of its pathway.
Gene identifiers with a prefix, such as scap:AYP1020_1247, appear to be sequence matches in KEGG and can belong to other species.

1. 2-(2'-methylthio)ethylmalate hydroxymutase (rxn13975_c), EC 5.4.4.-
   2-(2'-Methylthio)ethylmalate <=> 3-(2'-Methylthio)ethylmalate  (cytosol)
   Genes: scap:AYP1020_1247 or swa:A284_04145 or ser:SERP1671

2. 2-(3'-methylthio)heptylmalate hydroxymutase (rxn14156_c), EC 5.4.4.-
   2-(7'-Methylthio)heptylmalate <=> 3-(7'-Methylthio)heptylmalate  (cytosol)
   Genes: scap:AYP1020_1247 or swa:A284_04145 or ser:SERP1671

3. 2-(3'-methylthio)butylmalate hydroxymutase (rxn14059_c), EC 5.4.4.-
   2-(4'-Methylthio)butylmalate <=> 3-(4'-Methylthio)butylmalate  (cytosol)
   Genes: scap:AYP1020_1247 or swa:A284_04145 or ser:SERP1671

4. 2-(3'-methylthio)pentylmalate hydroxymutase (rxn14278_c), EC 5.4.4.-
   2-(5'-Methylthio)pentylmalate <=> 3-(5'-Methylthio)pentylmalate  (cytosol)
   Genes: scap:AYP1020_1247 or swa:A284_04145 or ser:SERP1671

5. 2-(3'-methylthio)hexylmalate hydroxymutase (rxn13995_c), EC 5.4.4.-
   2-(6'-Methylthio)hexylmalate <=> 3-(6'-Methylthio)hexylmalate  (cytosol)
   Genes: scap:AYP1020_1247 or swa:A284_04145 or ser:SERP1671

6. 2-(3'-methylthio)propylmalate hydroxymutase (rxn14248_c), EC 5.4.4.-
   2-(3'-Methylthio)propylmalate <=> 3-(3'-Methylthio)propylmalate  (cytosol)
   Genes: scap:AYP1020_1247 or swa:A284_04145 or ser:SERP1671

Genes: scap:AYP1020_1247, swa:A284_04145, ser:SERP1671